# Staphylococcus aureus USA300-SUR22

Carbohydrate-active enzymes of this genome, by CAZy family (locus or protein name [GenBank protein]).
Taxonomy ID: 1280
Lineage: cellular organisms; Bacteria; Bacillati; Bacillota; Bacilli; Caryophanales; Staphylococcaceae; Staphylococcus
Glycoside Hydrolases (GH) in 16 proteins; GlycosylTransferases (GT) in 21 proteins; Polysaccharide Lyases (PL) in 1 proteins; Carbohydrate Esterases (CE) in 2 proteins; Carbohydrate-Binding Modules (CBM) in 6 proteins

GH1 (2): AYM35_01380 [AQR44618.1]; AYM35_12195 [AQR46652.1]
GH13 (2): AYM35_08385 [AQR45962.1]; AYM35_02360 [AQR44807.1]
GH32 (1): AYM35_11310 [AQR46494.1]
GH73 (6): AYM35_09760 [AQR46229.1]; AYM35_05550 [AQR45411.1]; AYM35_14695 [AQR47134.1]; AYM35_03275 [AQR44968.1]; AYM35_12815 [AQR46772.1]; AYM35_04820 [AQR45269.1]
GH170 (1): AYM35_01005 [AQR44545.1]
GHnc (4): AYM35_08035 [AQR45896.1]; AYM35_14265 [AQR47052.1]; AYM35_11645 [AQR46553.1]; AYM35_10940 [AQR46421.1]
GT2 (5): AYM35_01340 [AQR44610.1]; AYM35_14235 [AQR47046.1]; AYM35_14805 [AQR47156.1]; AYM35_03775 [AQR45067.1]; AYM35_03435 [AQR45000.1]
GT4 (7): AYM35_02930 [AQR44901.1]; AYM35_14715 [AQR47138.1]; AYM35_02935 [AQR44902.1]; AYM35_07775 [AQR45845.1]; AYM35_00685 [AQR44487.1]; AYM35_05460 [AQR45393.1]; AYM35_00840 [AQR44514.1]
GT8 (1): AYM35_14710 [AQR47137.1]
GT26 (1): AYM35_03415 [AQR44996.1]
GT28 (2): AYM35_07555 [AQR45803.1]; AYM35_05350 [AQR45374.1]
GT51 (3): AYM35_09515 [AQR46181.1]; AYM35_07735 [AQR45837.1]; AYM35_10500 [AQR46334.1]
GT119 (2): AYM35_05865 [AQR45474.1]; AYM35_11580 [AQR46540.1]
PL8 (1): AYM35_12270 [AQR46665.1]
CE4 (1): AYM35_14815 [AQR47158.1]
CE9 (1): AYM35_03760 [AQR45064.1]
CBM50 (4): AYM35_06585 [AQR45614.1]; AYM35_04060 [AQR45121.1]; AYM35_07905 [AQR45870.1]; AYM35_00580 [AQR44466.1]
CBM50+CBM50 (1): AYM35_03565 [AQR45026.1]
CBM50+CBM50+CBM50 (1): AYM35_02305 [AQR44797.1]